L-arginine degradation via ADI pathway in Patulibacter medicamentivorans

Class: Amino-acid degradation. Proteins placed by automatic annotation (unreviewed entries).

Sub-pathway: carbamoyl phosphate from L-arginine
Step 1 of 2: arginine deiminase (EC 3.5.3.6). Genes: arcA (PAI11_05710, H0E1A9)
  L-arginine + H2O = L-citrulline + NH4(+) [RHEA:19597]
